Putrescine biosynthesis via agmatine pathway in Candidatus Pantoea soli

Class: Amine and polyamine biosynthesis. Proteins placed by automatic annotation (unreviewed entries).

Sub-pathway: putrescine from agmatine
Step 1 of 1: agmatinase (EC 3.5.3.11). Genes: speB (D8B20_14140, A0A518XFS2)
  agmatine + H2O = urea + putrescine [RHEA:13929]
